Organism: Sulfuriflexus mobilis aks1, genome GCF_003967195.1 (Gammaproteobacteria); 7 of 10 orthologous groups of one pathway present.

- AcoB, Pyruvate/2-oxoglutarate/acetoin dehydrogenase complex, dehydrogenase (E1) component, beta subunit (COG0022; EC 1.2.4.1): EL386_RS04500 (WP_126453845.1, 328 aa)
  N(6)-[(R)-lipoyl]-L-lysyl-[protein] + pyruvate + H(+) = N(6)-[(R)-S(8)-acetyldihydrolipoyl]-L-lysyl-[protein] + CO2
- AceF, Pyruvate/2-oxoglutarate dehydrogenase complex, dihydrolipoamide acyltransferase (E2) component (COG0508; EC 2.3.1.12): EL386_RS04505 (WP_126453847.1, 1014 aa)
  N(6)-[(R)-dihydrolipoyl]-L-lysyl-[protein] + acetyl-CoA = N(6)-[(R)-S(8)-acetyldihydrolipoyl]-L-lysyl-[protein] + CoA
- PorA, Pyruvate:ferredoxin oxidoreductase or related 2-oxoacid:ferredoxin oxidoreductase, alpha subunit (COG0674; EC 1.2.7.1): EL386_RS02140 (WP_126452830.1, 418 aa), EL386_RS06550 (WP_126454596.1, 1219 aa)
  2 oxidized [2Fe-2S]-[ferredoxin] + pyruvate + CoA = 2 reduced [2Fe-2S]-[ferredoxin] + acetyl-CoA + CO2 + H(+)
- PorB, Pyruvate:ferredoxin oxidoreductase or related 2-oxoacid:ferredoxin oxidoreductase, beta subunit (COG1013; EC 1.2.7.1): EL386_RS02145 (WP_126452832.1, 307 aa), EL386_RS06550 (WP_126454596.1, 1219 aa)
  2 oxidized [2Fe-2S]-[ferredoxin] + pyruvate + CoA = 2 reduced [2Fe-2S]-[ferredoxin] + acetyl-CoA + CO2 + H(+)
- PorG, Pyruvate:ferredoxin oxidoreductase or related 2-oxoacid:ferredoxin oxidoreductase, gamma subunit (COG1014; EC 1.2.7.1): EL386_RS02135 (WP_126452828.1, 315 aa), EL386_RS06550 (WP_126454596.1, 1219 aa)
  2 oxidized [2Fe-2S]-[ferredoxin] + pyruvate + CoA = 2 reduced [2Fe-2S]-[ferredoxin] + acetyl-CoA + CO2 + H(+)
- AcoA, TPP-dependent pyruvate or acetoin dehydrogenase subunit alpha (COG1071; EC 1.2.4.1): EL386_RS04495 (WP_126453843.1, 330 aa)
  N(6)-[(R)-lipoyl]-L-lysyl-[protein] + pyruvate + H(+) = N(6)-[(R)-S(8)-acetyldihydrolipoyl]-L-lysyl-[protein] + CO2
- PorD, Pyruvate:ferredoxin oxidoreductase or related 2-oxoacid:ferredoxin oxidoreductase, delta subunit (COG1144; EC 1.2.7.1): EL386_RS02135 (WP_126452828.1, 315 aa), EL386_RS08220 (WP_126455173.1, 668 aa), EL386_RS14630 (WP_126456961.1, 206 aa)
  2 oxidized [2Fe-2S]-[ferredoxin] + pyruvate + CoA = 2 reduced [2Fe-2S]-[ferredoxin] + acetyl-CoA + CO2 + H(+)
Not found in this genome: PflD (COG1882), AceE (COG2609), PDC1 (COG3961)

Pathway or system: Pyruvate oxidation.
